Thiamine metabolism - Ahaetulla prasina (Asian vine snake)
KEGG pathway apri00730
Organism: Ahaetulla prasina (Asian vine snake) (Eukaryotes > Animals > Reptiles > Squamata)
The steps and any description are KEGG's general ones. This genome's genes are matched to them by orthology.
Class: Metabolism > Metabolism of cofactors and vitamins

Reactions
Thiamin monophosphate => Thiamine. Thiamin monophosphate + H2O <=> Thiamine + Orthophosphate (R02135, EC 3.1.3.1, 3.1.3.2). Catalysed by alkaline phosphatase: ALPL (131187167), 131201342; low molecular weight phosphotyrosine protein phosphatase: ACP1 (131195619).
Thiamine => Thiamin diphosphate. ATP + Thiamine <=> AMP + Thiamin diphosphate (R00619, EC 2.7.6.2). Catalysed by thiamine pyrophosphokinase: TPK1 (131196708).
Thiamin diphosphate => Thiamin monophosphate. Thiamin diphosphate + H2O <=> Thiamin monophosphate + Orthophosphate (R00615, EC 3.6.1.15). Catalysed by nucleoside-triphosphatase: NTPCR (131189861).
Thiamin triphosphate => Thiamin diphosphate. Thiamin triphosphate + H2O <=> Thiamin diphosphate + Orthophosphate (R00618, EC 3.6.1.28). Catalysed by thiamine-triphosphatase: THTPA (131197327).
Thiamin diphosphate => Thiamin triphosphate. Thiamin diphosphate + ADP <=> Thiamin triphosphate + AMP (R11319, EC 2.7.4.3). Catalysed by adenylate kinase: AK1 (131186125), AK8 (131186187), AK7 (131187889), 131193543, AK4 (131194026), AK5 (131195330), 131201983, AK2 (131204461).
[Enzyme]-cysteine + L-Cysteine => [Enzyme]-S-sulfanylcysteine. [Enzyme]-cysteine + L-Cysteine <=> [Enzyme]-S-sulfanylcysteine + L-Alanine (R07460, EC 2.8.1.7). Catalysed by cysteine desulfurase: NFS1 (131194274).
